Malonyl-CoA biosynthesis in Thermoflavimicrobium daqui

Class: Lipid metabolism. Proteins placed by automatic annotation (unreviewed entries).

Sub-pathway: malonyl-CoA from acetyl-CoA
Step 1 of 1: biotin carboxylase (EC 6.3.4.14). Genes: accC (DL897_00480, A0A364K8L6)
  N(6)-biotinyl-L-lysyl-[protein] + hydrogencarbonate + ATP = N(6)-carboxybiotinyl-L-lysyl-[protein] + ADP + phosphate + H(+) [RHEA:13501]
Step 1 of 1: acetyl-CoA carboxytransferase (EC 2.1.3.15). Genes: accA (DL897_01985, A0A364K9E6), accD (DL897_01990, A0A364K9Z8)
  N(6)-carboxybiotinyl-L-lysyl-[protein] + acetyl-CoA = N(6)-biotinyl-L-lysyl-[protein] + malonyl-CoA [RHEA:54728]
